# Protein translocation > nucleus

Organism: Zostera marina
Source: MapMan bin assignment (PLAZA 5.0)

Protein translocation > nucleus > nucleocytoplasmic transport (72):
Zosma04g02610 Zosma525g00030 Zosma05g02500 Zosma01g38760 Zosma01g31560 Zosma03g31130 Zosma03g27070 Zosma03g35690 Zosma02g07250 Zosma06g30580 Zosma03g25120 Zosma03g13890 Zosma05g23130 Zosma01g15250 Zosma01g09210 Zosma05g26500 Zosma04g01660 Zosma05g29540 Zosma01g33290 Zosma276g00050 Zosma213g00170 Zosma525g00080 Zosma03g05600 Zosma05g05140 Zosma02g23090
Zosma04g15530 Zosma136g00010 Zosma04g16900 Zosma469g00050 Zosma02g06600 Zosma01g24890 Zosma05g04280 Zosma05g09780 Zosma04g02300 Zosma03g28610 Zosma02g03910 Zosma04g05150 Zosma01g16050 Zosma04g04250 Zosma04g03900 Zosma06g10640 Zosma03g14330 Zosma06g17530 Zosma02g25280 Zosma01g01240 Zosma04g20450 Zosma04g22410 Zosma276g00100 Zosma01g28700 Zosma02g20310
Zosma04g22370 Zosma136g00090 Zosma03g08230 Zosma06g19100 Zosma03g18270 Zosma06g30520 Zosma05g29290 Zosma06g10660 Zosma06g10650 Zosma03g22410 Zosma04g22390 Zosma04g22350 Zosma02g20480 Zosma06g15900 Zosma01g24670 Zosma03g19920 Zosma05g33260 Zosma03g30045 Zosma03g14740 Zosma03g20130 Zosma01g36640 Zosma01g06480

Identifier: 23.5
Parent bin: Protein translocation
Child terms with annotated genes: Protein translocation > nucleus > nucleocytoplasmic transport (72)
